Mycobactin biosynthesis in Streptomyces odorifer

Class: Siderophore biosynthesis. Proteins placed by automatic annotation (unreviewed entries).

Other members. Genes: G6W59_06865 (A0A7Y6C6Q1), G6W59_05185 (A0A7Y6C870), G6W59_20190 (A0A7Y6F3A8)
